UMP biosynthesis via salvage pathway in Blastococcus mobilis

Class: Pyrimidine metabolism. Proteins placed by automatic annotation (unreviewed entries).

Sub-pathway: UMP from uracil
Step 1 of 1: uracil phosphoribosyltransferase (EC 2.4.2.9). Genes: upp (SAMN06272737_11349, A0A238XEF3)
  UMP + diphosphate = 5-phospho-alpha-D-ribose 1-diphosphate + uracil [RHEA:13017]
